MapMan bin: Protein biosynthesis > ribosome biogenesis > large ribosomal subunit (LSU) > LSU processome > pre-60S ribosomal subunit nuclear assembly > regulatory GTPase (NOG1)
Species: Quercus lobata
Database: MapMan bin assignment (PLAZA 5.0)
Identifier: 17.1.2.2.1.14
Parent bin: Protein biosynthesis > ribosome biogenesis > large ribosomal subunit (LSU) > LSU processome > pre-60S ribosomal subunit nuclear assembly

Genes assigned to this bin (3):
- LOC115974862 (nucleolar GTP-binding protein 1-like)
- LOC115994613 (nucleolar GTP-binding protein 1-like)
- LOC115963343 (nucleolar GTP-binding protein 1-like)
